Organism: Sulfuricella denitrificans skB26. Proteins placed by automatic annotation (unreviewed entries).

Member: lipid IVA 3-deoxy-D-manno-octulosonic acid transferase (EC 2.4.99.12). Genes: SCD_n02917 (S6AK31)
  lipid IVA (E. coli) + CMP-3-deoxy-beta-D-manno-octulosonate = alpha-Kdo-(2->6)-lipid IVA (E. coli) + CMP + H(+) [RHEA:28066]

Pathway: LPS core biosynthesis (bacterial outer membrane biogenesis) in Sulfuricella denitrificans skB26.
